CTP biosynthesis via de novo pathway in Paracoccidioides brasiliensis

Class: Pyrimidine metabolism. Proteins placed by automatic annotation (unreviewed entries).

Sub-pathway: CTP from UDP
Step 2 of 2: CTP synthase (glutamine hydrolyzing) (EC 6.3.4.2). Genes: PADG_05812 (C1GEX6)
  UTP + L-glutamine + ATP + H2O = CTP + L-glutamate + ADP + phosphate + 2 H(+) [RHEA:26426]
